Organism: Clostridium saccharobutylicum DSM 13864. Proteins placed by automatic annotation (unreviewed entries).

Sub-pathway: dimethylallyl diphosphate from (2E)-4-hydroxy-3-methylbutenyl diphosphate
Step 1 of 1: 4-hydroxy-3-methylbut-2-enyl diphosphate reductase (EC 1.17.7.4). Genes: ispH2 (CLSA_c22330, U5MRH4)
  dimethylallyl diphosphate + 2 oxidized [2Fe-2S]-[ferredoxin] + H2O = (2E)-4-hydroxy-3-methylbut-2-enyl diphosphate + 2 reduced [2Fe-2S]-[ferredoxin] + 2 H(+) [RHEA:24825]
  isopentenyl diphosphate + 2 oxidized [2Fe-2S]-[ferredoxin] + H2O = (2E)-4-hydroxy-3-methylbut-2-enyl diphosphate + 2 reduced [2Fe-2S]-[ferredoxin] + 2 H(+) [RHEA:24488]

Pathway: dimethylallyl diphosphate biosynthesis (isoprenoid biosynthesis) in Clostridium saccharobutylicum DSM 13864.
